Aromatic Compound degradation in Nitrospiraceae bacterium
Subsystem of Nitrospiraceae bacterium isolate NOB01 (Dengtongchu/Genome-metabolic-model), a genome-scale metabolic model of Nitrospiraceae bacterium. It holds 4 reactions and 1 gene.
The model file names no subsystems; reactions are grouped by the subsystem or pathway that their identifiers have in BiGG, VMH, KEGG or MetaCyc, so a group may be only a fragment of its pathway.

1. 2-[hydroxy(phenyl)methyl]-succinyl-CoA dehydrogenase
   (Hydroxymethylphenyl)succinyl-CoA + NAD+ ⇌ H+ + NADH + O-Succinylbenzoyl-CoA  (cytosol)
   Genes: MEX5215775_1

2. Benzoylsuccinyl-CoA thiolase
   CoA + 4 H+ + O-Succinylbenzoyl-CoA ⇌ Benzoyl-CoA + Succinyl-CoA  (cytosol)

3. Succinyl:benzoate CoA transferase
   Benzoate + 4 H+ + Succinyl-CoA ⇌ Benzoyl-CoA + Succinate  (cytosol)

4. 4-hydroxybenzaldehyde dehydrogenase, EC 1.2.1.28, 1.2.1.64
   4-Hydroxybenzaldehyde + H2O + NAD+ ⇌ 4-Hydroxybenzoate + 2 H+ + NADH  (cytosol)